AGORA2 Anaerostipes hadrus ERR1022326: Phenylalanine metabolism
Organism: Anaerostipes hadrus ERR1022326
10 reactions and 13 genes.

reaction | equation | compartment | EC | gene rule | PMID
DDPA: 3-deoxy-D-arabino-heptulosonate 7-phosphate synthetase | D-Erythrose 4-phosphate + Water + Phosphoenolpyruvate -> 2-Dehydro-3-deoxy-D-arabino-heptonate 7-phosphate + hydrogenphosphate | cytosol | 4.1.2.15 | ERR1022326.contigs.RAST.CDS.780 and unknown gene and ERR1022326.contigs.RAST.CDS.2811 | -
DHQS: 3-dehydroquinate synthase | 2-Dehydro-3-deoxy-D-arabino-heptonate 7-phosphate -> 3-Dehydroquinate + hydrogenphosphate | cytosol | 4.2.3.4 | ERR1022326.contigs.RAST.CDS.1613 | -
DHQTi: 3-dehydroquinate dehydratase, irreversible | 3-Dehydroquinate -> 3-Dehydroshikimate + Water | cytosol | 4.2.1.10 | ERR1022326.contigs.RAST.CDS.847 | -
SHK3Dr: shikimate dehydrogenase | 3-Dehydroshikimate + proton + Nicotinamide adenine dinucleotide phosphate - reduced <-> Nicotinamide adenine dinucleotide phosphate + Shikimate | cytosol | 1.1.1.25 | ERR1022326.contigs.RAST.CDS.663 or ERR1022326.contigs.RAST.CDS.845 | -
SHKK: shikimate kinase | ATP + Shikimate -> ADP + proton + Shikimate 5-phosphate | cytosol | 2.7.1.71 | ERR1022326.contigs.RAST.CDS.3057 or ERR1022326.contigs.RAST.CDS.854 | -
PSCVT: 3-phosphoshikimate 1-carboxyvinyltransferase | Phosphoenolpyruvate + Shikimate 5-phosphate <-> 5-O-(1-Carboxyvinyl)-3-phosphoshikimate + hydrogenphosphate | cytosol | 2.5.1.19 | ERR1022326.contigs.RAST.CDS.1180 | -
CHORS: chorismate synthase | 5-O-(1-Carboxyvinyl)-3-phosphoshikimate -> chorismate + hydrogenphosphate | cytosol | 4.2.3.5 | ERR1022326.contigs.RAST.CDS.2797 | -
LARGNAT: L-arogenate:2-oxoglutarate aminotransferase | L-Arogenate + Oxaloacetate <-> L-aspartate + Prephenate | cytosol | 2.6.1.57 | ERR1022326.contigs.RAST.CDS.2834 | -
PPNDH: prephenate dehydratase | proton + Prephenate -> Carbon dioxide + Water + keto-phenylpyruvate | cytosol | 4.2.1.51 | ERR1022326.contigs.RAST.CDS.2294 | -
PHETA1: Phenylalanine Transaminase | 2-Oxoglutarate + L-phenylalanine <-> L-glutamate + keto-phenylpyruvate | cytosol | 2.6.1.1, 2.6.1.42, 2.6.1.5, 2.6.1.57, 2.6.1.58, 2.6.1.9 | ERR1022326.contigs.RAST.CDS.2834 or (ERR1022326.contigs.RAST.CDS.2833 and unknown gene) | -

Genes: ERR1022326.contigs.RAST.CDS.2797, ERR1022326.contigs.RAST.CDS.780, ERR1022326.contigs.RAST.CDS.2811, ERR1022326.contigs.RAST.CDS.1613, ERR1022326.contigs.RAST.CDS.847, ERR1022326.contigs.RAST.CDS.2834, ERR1022326.contigs.RAST.CDS.2833, ERR1022326.contigs.RAST.CDS.2294, ERR1022326.contigs.RAST.CDS.1180, ERR1022326.contigs.RAST.CDS.663, ERR1022326.contigs.RAST.CDS.845, ERR1022326.contigs.RAST.CDS.3057, ERR1022326.contigs.RAST.CDS.854